EMBL GEMs Leptospira alstonii GWTS 1: Cell Envelope Biosynthesis
Organism: Leptospira alstonii GWTS 1
93 reactions and 34 genes.
The model file names no subsystems; reactions are grouped by the subsystem or pathway that their identifiers have in BiGG, VMH, KEGG or MetaCyc, so a group may be only a fragment of its pathway.

reaction | equation | compartment | EC | gene rule | PMID
3OAR40: 3-oxoacyl-[acyl-carrier-protein] reductase (n-C4:0) | Acetoacetyl-ACP + H+ + Nicotinamide adenine dinucleotide phosphate - reduced <-> (3R)-3-Hydroxyacyl-[acyl-carrier protein] + Nicotinamide adenine dinucleotide phosphate | cytosol | 1.1.1.100 | WP_069606615.1 or WP_069609353.1 | -
3HAD40: 3-hydroxyacyl-[acyl-carrier-protein] dehydratase (n-C4:0) | (3R)-3-Hydroxyacyl-[acyl-carrier protein] -> But-2-enoyl-[acyl-carrier protein] + H2O | cytosol | 4.2.1.58 | - | -
EAR40x: Enoyl-[acyl-carrier-protein] reductase (NADH) (n-C4:0) | But-2-enoyl-[acyl-carrier protein] + H+ + Nicotinamide adenine dinucleotide - reduced -> Butyryl-ACP (n-C4:0ACP) + Nicotinamide adenine dinucleotide | cytosol | 2.3.1.- | - | -
3OAS60: 3-oxoacyl-[acyl-carrier-protein] synthase (n-C6:0) | Butyryl-ACP (n-C4:0ACP) + H+ + Malonyl-[acyl-carrier protein] -> 3-Oxohexanoyl-[acyl-carrier protein] + Acyl carrier protein + CO2 | cytosol | 2.3.1.86 | WP_069608192.1 | -
3OAR60: 3-oxoacyl-[acyl-carrier-protein] reductase (n-C6:0) | 3-Oxohexanoyl-[acyl-carrier protein] + H+ + Nicotinamide adenine dinucleotide phosphate - reduced <-> (R)-3-Hydroxyhexanoyl-[acyl-carrier protein] + Nicotinamide adenine dinucleotide phosphate | cytosol | 2.3.1.86 | WP_069606615.1 or WP_069609353.1 | -
3HAD60: 3-hydroxyacyl-[acyl-carrier-protein] dehydratase (n-C6:0) | (R)-3-Hydroxyhexanoyl-[acyl-carrier protein] -> H2O + Trans-Hex-2-enoyl-[acyl-carrier protein] | cytosol | 4.2.1.59 | - | -
EAR60x: Enoyl-[acyl-carrier-protein] reductase (NADH) (n-C6:0) | H+ + Nicotinamide adenine dinucleotide - reduced + Trans-Hex-2-enoyl-[acyl-carrier protein] -> Hexanoyl-ACP (n-C6:0ACP) + Nicotinamide adenine dinucleotide | cytosol | 2.3.1.- | - | -
3OAS80: 3-oxoacyl-[acyl-carrier-protein] synthase (n-C8:0) | H+ + Hexanoyl-ACP (n-C6:0ACP) + Malonyl-[acyl-carrier protein] -> 3-Oxooctanoyl-[acyl-carrier protein] + Acyl carrier protein + CO2 | cytosol | 2.3.1.86 | WP_069608192.1 | -
3OAR80: 3-oxoacyl-[acyl-carrier-protein] reductase (n-C8:0) | 3-Oxooctanoyl-[acyl-carrier protein] + H+ + Nicotinamide adenine dinucleotide phosphate - reduced <-> (R)-3-Hydroxyoctanoyl-[acyl-carrier protein] + Nicotinamide adenine dinucleotide phosphate | cytosol | 2.3.1.86 | WP_069606615.1 or WP_069609353.1 | -
3HAD80: 3-hydroxyacyl-[acyl-carrier-protein] dehydratase (n-C8:0) | (R)-3-Hydroxyoctanoyl-[acyl-carrier protein] -> H2O + Trans-Oct-2-enoyl-[acyl-carrier protein] | cytosol | 4.2.1.59 | - | -
EAR80x: Enoyl-[acyl-carrier-protein] reductase (NADH) (n-C8:0) | H+ + Nicotinamide adenine dinucleotide - reduced + Trans-Oct-2-enoyl-[acyl-carrier protein] -> Nicotinamide adenine dinucleotide + Octanoyl-ACP (n-C8:0ACP) | cytosol | 2.3.1.- | - | -
3OAS100: 3-oxoacyl-[acyl-carrier-protein] synthase (n-C10:0) | H+ + Malonyl-[acyl-carrier protein] + Octanoyl-ACP (n-C8:0ACP) -> 3-Oxodecanoyl-[acyl-carrier protein] + Acyl carrier protein + CO2 | cytosol | 2.3.1.86 | WP_069608192.1 | -
3OAR100: 3-oxoacyl-[acyl-carrier-protein] reductase (n-C10:0) | 3-Oxodecanoyl-[acyl-carrier protein] + H+ + Nicotinamide adenine dinucleotide phosphate - reduced <-> (R)-3-Hydroxydecanoyl-[acyl-carrier protein] + Nicotinamide adenine dinucleotide phosphate | cytosol | 2.3.1.86 | WP_069606615.1 or WP_069609353.1 | -
3HAD100: 3-hydroxyacyl-[acyl-carrier-protein] dehydratase (n-C10:0) | (R)-3-Hydroxydecanoyl-[acyl-carrier protein] -> H2O + Trans-Dec-2-enoyl-[acyl-carrier protein] | cytosol | 4.2.1.59 | - | -
T2DECAI: Trans-2-decenoyl-ACP isomerase | Trans-Dec-2-enoyl-[acyl-carrier protein] <-> Cis-dec-3-enoyl-[acyl-carrier protein] (n-C10:1) | cytosol | - | - | -
3OAS121: 3-oxoacyl-[acyl-carrier-protein] synthase (n-C12:1) | Cis-dec-3-enoyl-[acyl-carrier protein] (n-C10:1) + H+ + Malonyl-[acyl-carrier protein] -> 3-oxo-cis-dodec-5-enoyl-[acyl-carrier protein] + Acyl carrier protein + CO2 | cytosol | 2.3.1.41 | WP_069608192.1 | -
3OAR121: 3-oxoacyl-[acyl-carrier-protein] reductase (n-C12:1) | 3-oxo-cis-dodec-5-enoyl-[acyl-carrier protein] + H+ + Nicotinamide adenine dinucleotide phosphate - reduced -> (R)-3-hydroxy-cis-dodec-5-enoyl-[acyl-carrier protein] + Nicotinamide adenine dinucleotide phosphate | cytosol | 1.1.1.100 | WP_069606615.1 or WP_069609353.1 | -
3HAD121: 3-hydroxyacyl-[acyl-carrier-protein] dehydratase (n-C12:1) | (R)-3-hydroxy-cis-dodec-5-enoyl-[acyl-carrier protein] -> H2O + Trans-3-cis-5-dodecenoyl-[acyl-carrier protein] | cytosol | 4.2.1.61 | - | -
EAR121x: Enoyl-[acyl-carrier-protein] reductase (NADH) (n-C12:1) | H+ + Nicotinamide adenine dinucleotide - reduced + Trans-3-cis-5-dodecenoyl-[acyl-carrier protein] -> Cis-dodec-5-enoyl-[acyl-carrier protein] (n-C12:1) + Nicotinamide adenine dinucleotide | cytosol | 1.3.1.9 | - | -
3OAS141: 3-oxoacyl-[acyl-carrier-protein] synthase (n-C14:1) | Cis-dodec-5-enoyl-[acyl-carrier protein] (n-C12:1) + H+ + Malonyl-[acyl-carrier protein] -> 3-oxo-cis-myristol-7-eoyl-[acyl-carrier protein] + Acyl carrier protein + CO2 | cytosol | 2.3.1.41 | WP_069608192.1 | -
3OAR141: 3-oxoacyl-[acyl-carrier-protein] reductase (n-C14:1) | 3-oxo-cis-myristol-7-eoyl-[acyl-carrier protein] + H+ + Nicotinamide adenine dinucleotide phosphate - reduced -> (R)-3-hydroxy-cis-myristol-7-eoyl-[acyl-carrier protein] + Nicotinamide adenine dinucleotide phosphate | cytosol | 1.1.1.100 | WP_069606615.1 or WP_069609353.1 | -
3HAD141: 3-hydroxyacyl-[acyl-carrier-protein] dehydratase (n-C14:1) | (R)-3-hydroxy-cis-myristol-7-eoyl-[acyl-carrier protein] -> H2O + Trans-3-cis-7-myristoleoyl-[acyl-carrier protein] | cytosol | 4.2.1.61 | - | -
EAR141x: Enoyl-[acyl-carrier-protein] reductase (NADH) (n-C14:1) | H+ + Nicotinamide adenine dinucleotide - reduced + Trans-3-cis-7-myristoleoyl-[acyl-carrier protein] -> Nicotinamide adenine dinucleotide + Cis-tetradec-7-enoyl-[acyl-carrier protein] (n-C14:1) | cytosol | 1.3.1.9 | - | -
3OAS161: 3-oxoacyl-[acyl-carrier-protein] synthase (n-C16:1) | H+ + Malonyl-[acyl-carrier protein] + Cis-tetradec-7-enoyl-[acyl-carrier protein] (n-C14:1) -> 3-oxo-cis-palm-9-eoyl-[acyl-carrier protein] + Acyl carrier protein + CO2 | cytosol | 2.3.1.41 | WP_069608192.1 | -
3OAR161: 3-oxoacyl-[acyl-carrier-protein] reductase (n-C16:1) | 3-oxo-cis-palm-9-eoyl-[acyl-carrier protein] + H+ + Nicotinamide adenine dinucleotide phosphate - reduced -> (R)-3-hydroxy-cis-palm-9-eoyl-[acyl-carrier protein] + Nicotinamide adenine dinucleotide phosphate | cytosol | 1.1.1.100 | WP_069606615.1 or WP_069609353.1 | -
3HAD161: 3-hydroxyacyl-[acyl-carrier-protein] dehydratase (n-C16:1) | (R)-3-hydroxy-cis-palm-9-eoyl-[acyl-carrier protein] -> H2O + Trans-3-cis-9-palmitoleoyl-[acyl-carrier protein] | cytosol | 4.2.1.61 | - | -
EAR161y: Enoyl-[acyl-carrier-protein] reductase (NADPH) (n-C16:1) | H+ + Nicotinamide adenine dinucleotide phosphate - reduced + Trans-3-cis-9-palmitoleoyl-[acyl-carrier protein] -> Cis-hexadec-9-enoyl-[acyl-carrier protein] (n-C16:1) + Nicotinamide adenine dinucleotide phosphate | cytosol | 1.3.1.10 | - | -
3OAS181: 3-oxoacyl-[acyl-carrier-protein] synthase (n-C18:1) | H+ + Cis-hexadec-9-enoyl-[acyl-carrier protein] (n-C16:1) + Malonyl-[acyl-carrier protein] -> 3-oxo-cis-vacc-11-enoyl-[acyl-carrier protein] + Acyl carrier protein + CO2 | cytosol | 2.3.1.179 | WP_069608192.1 | -
3OAR181: 3-oxoacyl-[acyl-carrier-protein] reductase (n-C18:1) | 3-oxo-cis-vacc-11-enoyl-[acyl-carrier protein] + H+ + Nicotinamide adenine dinucleotide phosphate - reduced -> (R)-3-hydroxy-cis-vacc-11-enoyl-[acyl-carrier protein] + Nicotinamide adenine dinucleotide phosphate | cytosol | 1.1.1.100 | WP_069606615.1 or WP_069609353.1 | -
3HAD181: 3-hydroxyacyl-[acyl-carrier-protein] dehydratase (n-C18:1) | (R)-3-hydroxy-cis-vacc-11-enoyl-[acyl-carrier protein] -> H2O + Trans-3-cis-11-vacceoyl-[acyl-carrier protein] | cytosol | 4.2.1.61 | - | -
EAR181x: Enoyl-[acyl-carrier-protein] reductase (NADH) (n-C18:1) | H+ + Nicotinamide adenine dinucleotide - reduced + Trans-3-cis-11-vacceoyl-[acyl-carrier protein] -> Nicotinamide adenine dinucleotide + Cis-octadec-11-enoyl-[acyl-carrier protein] (n-C18:1) | cytosol | 1.3.1.9 | - | -
AACPS1: Acyl-[acyl-carrier-protein] synthetase (n-C14:0) | Acyl carrier protein + ATP + Tetradecanoate (n-C14:0) -> AMP + Myristoyl-ACP (n-C14:0ACP) + Diphosphate | cytosol | 6.2.1.20 | - | -
3OAS160: 3-oxoacyl-[acyl-carrier-protein] synthase (n-C16:0) | H+ + Malonyl-[acyl-carrier protein] + Myristoyl-ACP (n-C14:0ACP) -> 3-Oxohexadecanoyl-[acyl-carrier protein] + Acyl carrier protein + CO2 | cytosol | 2.3.1.86 | WP_069608192.1 | -
3OAR160: 3-oxoacyl-[acyl-carrier-protein] reductase (n-C16:0) | 3-Oxohexadecanoyl-[acyl-carrier protein] + H+ + Nicotinamide adenine dinucleotide phosphate - reduced <-> R-3-hydroxypalmitoyl-[acyl-carrier protein] + Nicotinamide adenine dinucleotide phosphate | cytosol | 2.3.1.86 | WP_069606615.1 or WP_069609353.1 | -
3HAD160: 3-hydroxyacyl-[acyl-carrier-protein] dehydratase (n-C16:0) | R-3-hydroxypalmitoyl-[acyl-carrier protein] -> H2O + Trans-Hexadec-2-enoyl-[acyl-carrier protein] | cytosol | 4.2.1.59 | - | -
EAR160x: Enoyl-[acyl-carrier-protein] reductase (NADH) (n-C16:0) | H+ + Nicotinamide adenine dinucleotide - reduced + Trans-Hexadec-2-enoyl-[acyl-carrier protein] -> Nicotinamide adenine dinucleotide + Palmitoyl-ACP (n-C16:0ACP) | cytosol | 1.3.1.9 | - | -
3OAS180: 3-oxoacyl-[acyl-carrier-protein] synthase (n-C18:0) | H+ + Malonyl-[acyl-carrier protein] + Palmitoyl-ACP (n-C16:0ACP) -> 3-Oxooctadecanoyl-[acyl-carrier protein] + Acyl carrier protein + CO2 | cytosol | 2.3.1.41 | WP_069608192.1 | -
3OAR180: 3-oxoacyl-[acyl-carrier-protein] reductase (n-C18:0) | 3-Oxooctadecanoyl-[acyl-carrier protein] + H+ + Nicotinamide adenine dinucleotide phosphate - reduced <-> (R)-3-Hydroxyoctadecanoyl-[acyl-carrier protein] + Nicotinamide adenine dinucleotide phosphate | cytosol | 1.1.1.100 | WP_069606615.1 or WP_069609353.1 | -
3HAD180: 3-hydroxyacyl-[acyl-carrier-protein] dehydratase (n-C18:0) | (R)-3-Hydroxyoctadecanoyl-[acyl-carrier protein] -> H2O + Trans-octadec-2-enoyl-[acyl-carrier protein] | cytosol | 4.2.1.61 | - | -
EAR180x: Enoyl-[acyl-carrier-protein] reductase (NADH) (n-C18:0) | H+ + Nicotinamide adenine dinucleotide - reduced + Trans-octadec-2-enoyl-[acyl-carrier protein] -> Nicotinamide adenine dinucleotide + Octadecanoyl-ACP (n-C18:0ACP) | cytosol | 1.3.1.9 | - | -
AACPS3: Acyl-[acyl-carrier-protein] synthetase  (n-C16:0) | Acyl carrier protein + ATP + Hexadecanoate (n-C16:0) -> AMP + Palmitoyl-ACP (n-C16:0ACP) + Diphosphate | cytosol | 6.2.1.20 | - | -
AACPS4: Acyl-[acyl-carrier-protein] synthetase  (n-C16:1) | Acyl carrier protein + ATP + Hexadecenoate (n-C16:1) -> AMP + Cis-hexadec-9-enoyl-[acyl-carrier protein] (n-C16:1) + Diphosphate | cytosol | - | - | -
AACPS6: Acyl-[acyl-carrier-protein] synthetase  (n-C18:0) | Acyl carrier protein + ATP + Octadecanoate (n-C18:0) -> AMP + Octadecanoyl-ACP (n-C18:0ACP) + Diphosphate | cytosol | 6.2.1.20 | - | -
AACPS7: Acyl-[acyl-carrier-protein] synthetase  (n-C12:0) | Acyl carrier protein + ATP + Dodecanoate (n-C12:0) -> AMP + Dodecanoyl-ACP (n-C12:0ACP) + Diphosphate | cytosol | 6.2.1. | - | -
3OAS140: 3-oxoacyl-[acyl-carrier-protein] synthase (n-C14:0) | Dodecanoyl-ACP (n-C12:0ACP) + H+ + Malonyl-[acyl-carrier protein] -> 3-Oxotetradecanoyl-[acyl-carrier protein] + Acyl carrier protein + CO2 | cytosol | 2.3.1.86 | WP_069608192.1 | -
3OAR140: 3-oxoacyl-[acyl-carrier-protein] reductase (n-C14:0) | 3-Oxotetradecanoyl-[acyl-carrier protein] + H+ + Nicotinamide adenine dinucleotide phosphate - reduced <-> (R)-3-Hydroxytetradecanoyl-[acyl-carrier protein] + Nicotinamide adenine dinucleotide phosphate | cytosol | 2.3.1.86 | WP_069606615.1 or WP_069609353.1 | -
AACPS9: Acyl-[acyl-carrier-protein] synthetase  (n-C8:0) | Acyl carrier protein + ATP + Octanoate (n-C8:0) -> AMP + Octanoyl-ACP (n-C8:0ACP) + Diphosphate | cytosol | 6.2.1. | - | -
3OAS120: 3-oxoacyl-[acyl-carrier-protein] synthase (n-C12:0) | Decanoyl-ACP (n-C10:0ACP) + H+ + Malonyl-[acyl-carrier protein] -> 3-Oxododecanoyl-[acyl-carrier protein] + Acyl carrier protein + CO2 | cytosol | 2.3.1.86 | WP_069608192.1 | -
3OAR120: 3-oxoacyl-[acyl-carrier-protein] reductase (n-C12:0) | 3-Oxododecanoyl-[acyl-carrier protein] + H+ + Nicotinamide adenine dinucleotide phosphate - reduced <-> (R)-3-Hydroxydodecanoyl-[acyl-carrier protein] + Nicotinamide adenine dinucleotide phosphate | cytosol | 2.3.1.86 | WP_069606615.1 or WP_069609353.1 | -
3HAD120: 3-hydroxyacyl-[acyl-carrier-protein] dehydratase (n-C12:0) | (R)-3-Hydroxydodecanoyl-[acyl-carrier protein] -> H2O + Trans-Dodec-2-enoyl-[acyl-carrier protein] | cytosol | 4.2.1.59 | - | -
EAR120x: Enoyl-[acyl-carrier-protein] reductase (NADH) (n-C12:0) | H+ + Nicotinamide adenine dinucleotide - reduced + Trans-Dodec-2-enoyl-[acyl-carrier protein] -> Dodecanoyl-ACP (n-C12:0ACP) + Nicotinamide adenine dinucleotide | cytosol | 2.3.1.- | - | -
ALAALAr: D-alanine-D-alanine ligase (reversible) | 2 D-Alanine + ATP <-> ADP + D-Alanyl-D-alanine + H+ + Phosphate | cytosol | 6.3.2.4 | WP_069606925.1 or WP_069609215.1 or WP_069609269.1 | -
UGMDDS: UDP-N-acetylmuramoyl-L-alanyl-D-glutamyl-meso-2,6-diaminopimeloyl-D-alanyl-D-alanine synthetase | D-Alanyl-D-alanine + ATP + UDP-N-acetylmuramoyl-L-alanyl-D-gamma-glutamyl-meso-2,6-diaminopimelate -> ADP + H+ + Phosphate + UDP-N-acetylmuramoyl-L-alanyl-D-glutamyl-meso-2,6-diaminopimeloyl-D-alanyl-D-alanine | cytosol | 6.3.2.10 | WP_069608158.1 | -
PAPPT3: Phospho-N-acetylmuramoyl-pentapeptide-transferase (meso-2,6-diaminopimelate) | Undecaprenyl phosphate + UDP-N-acetylmuramoyl-L-alanyl-D-glutamyl-meso-2,6-diaminopimeloyl-D-alanyl-D-alanine -> Undecaprenyl-diphospho-N-acetylmuramoyl-L-alanyl-D-glutamyl-meso-2,6-diaminopimeloyl-D-alanyl-D-alanine + UMP | cytosol | 2.7.8.13 | WP_069606416.1 | -
UAGPT3: UDP-N-acetylglucosamine-N-acetylmuramyl-(pentapeptide)pyrophosphoryl-undecaprenol N-acetylglucosamine transferase | UDP-N-acetyl-D-glucosamine + Undecaprenyl-diphospho-N-acetylmuramoyl-L-alanyl-D-glutamyl-meso-2,6-diaminopimeloyl-D-alanyl-D-alanine -> H+ + Undecaprenyl-diphospho-N-acetylmuramoyl-(N-acetylglucosamine)-L-ala-D-glu-meso-2,6-diaminopimeloyl-D-ala-D-ala + UDP | cytosol | 2.4.1.227 | WP_069606418.1 | -
ETHAAL: Ethanolamine ammonia-lyase | Ethanolamine -> Acetaldehyde + Ammonium | cytosol | 4.3.1.7 | WP_069606028.1 and WP_069606029.1 | -
FACOAL100t2pp: Fatty-acid-CoA ligase (decanoate transport via vectoral Co-A coupling) | ATP [cytosol] + Coenzyme A [cytosol] + Decanoate (n-C10:0) [periplasm] + H+ [periplasm] -> AMP [cytosol] + Decanoyl-CoA (n-C10:0CoA) [cytosol] + H+ [cytosol] + Diphosphate [cytosol] | several | - | WP_069606455.1 | -
FACOAL120t2pp: Fatty-acid-CoA ligase (dodecanoate transport via vectoral Co-A coupling) | ATP [cytosol] + Coenzyme A [cytosol] + Dodecanoate (n-C12:0) [periplasm] + H+ [periplasm] -> AMP [cytosol] + Dodecanoyl-CoA (n-C12:0CoA) [cytosol] + H+ [cytosol] + Diphosphate [cytosol] | several | - | WP_069606455.1 | -
FACOAL140t2pp: Fatty-acid-CoA ligase (tetradecanoate transport via vectoral Co-A coupling) | ATP [cytosol] + Coenzyme A [cytosol] + H+ [periplasm] + Tetradecanoate (n-C14:0) [periplasm] -> AMP [cytosol] + H+ [cytosol] + Diphosphate [cytosol] + Tetradecanoyl-CoA (n-C14:0CoA) [cytosol] | several | - | WP_069606455.1 | -
FACOAE140: Fatty-acid-CoA thioesterase (tetradecanoate) | H2O + Tetradecanoyl-CoA (n-C14:0CoA) -> Coenzyme A + H+ + Tetradecanoate (n-C14:0) | cytosol | 3.1.2.2 | WP_069608598.1 | -
FACOAL141t2pp: Fatty-acid-CoA ligase (tetradecenoate transport via vectoral Co-A coupling) | ATP [cytosol] + Coenzyme A [cytosol] + H+ [periplasm] + Tetradecenoate (n-C14:1) [periplasm] -> AMP [cytosol] + H+ [cytosol] + Diphosphate [cytosol] + Tetradecenoyl-CoA (n-C14:1CoA) [cytosol] | several | - | WP_069606455.1 | -
FACOAL160t2pp: Fatty-acid-CoA ligase (hexadecanoate transport via vectoral Co-A coupling) | ATP [cytosol] + Coenzyme A [cytosol] + H+ [periplasm] + Hexadecanoate (n-C16:0) [periplasm] -> AMP [cytosol] + H+ [cytosol] + Palmitoyl-CoA (n-C16:0CoA) [cytosol] + Diphosphate [cytosol] | several | - | WP_069606455.1 | -
FACOAE160: Fatty-acid-CoA thioesterase (hexadecanoate) | H2O + Palmitoyl-CoA (n-C16:0CoA) -> Coenzyme A + H+ + Hexadecanoate (n-C16:0) | cytosol | 3.1.2.22 | WP_069608598.1 | -
FACOAL161t2pp: Fatty-acid-CoA ligase (hexadecenoate transport via vectoral Co-A coupling) | ATP [cytosol] + Coenzyme A [cytosol] + H+ [periplasm] + Hexadecenoate (n-C16:1) [periplasm] -> AMP [cytosol] + H+ [cytosol] + Hexadecenoyl-CoA (n-C16:1CoA) [cytosol] + Diphosphate [cytosol] | several | - | WP_069606455.1 | -
FACOAE161: Fatty-acid-CoA thioesterase (hexadecenoate) | H2O + Hexadecenoyl-CoA (n-C16:1CoA) -> Coenzyme A + H+ + Hexadecenoate (n-C16:1) | cytosol | - | WP_069608598.1 | -
FACOAL180t2pp: Fatty-acid-CoA ligase (octadecanoate transport via vectoral Co-A coupling) | ATP [cytosol] + Coenzyme A [cytosol] + H+ [periplasm] + Octadecanoate (n-C18:0) [periplasm] -> AMP [cytosol] + H+ [cytosol] + Diphosphate [cytosol] + Stearoyl-CoA (n-C18:0CoA) [cytosol] | several | - | WP_069606455.1 | -
FACOAL181t2pp: Fatty-acid-CoA ligase (octadecenoate transport via vectoral Co-A coupling) | ATP [cytosol] + Coenzyme A [cytosol] + H+ [periplasm] + Octadecenoate (n-C18:1) [periplasm] -> AMP [cytosol] + H+ [cytosol] + Octadecenoyl-CoA (n-C18:1CoA) [cytosol] + Diphosphate [cytosol] | several | - | WP_069606455.1 | -
FACOAL60t2pp: Fatty-acid-CoA ligase (hexanoate transport via vectoral Co-A coupling) | ATP [cytosol] + Coenzyme A [cytosol] + H+ [periplasm] + Hexanoate (n-C6:0) [periplasm] -> AMP [cytosol] + H+ [cytosol] + Hexanoyl-CoA (n-C6:0CoA) [cytosol] + Diphosphate [cytosol] | several | - | WP_069606455.1 | -
FACOAL80t2pp: Fatty-acid-CoA ligase (octanoate transport via vectoral Co-A coupling) | ATP [cytosol] + Coenzyme A [cytosol] + H+ [periplasm] + Octanoate (n-C8:0) [periplasm] -> AMP [cytosol] + H+ [cytosol] + Octanoyl-CoA (n-C8:0CoA) [cytosol] + Diphosphate [cytosol] | several | - | WP_069606455.1 | -
FACOAE80: Fatty-acid-CoA thioesterase (octanoate) | H2O + Octanoyl-CoA (n-C8:0CoA) -> Coenzyme A + H+ + Octanoate (n-C8:0) | cytosol | - | - | -
G1PACT: Glucosamine-1-phosphate N-acetyltransferase | Acetyl-CoA + D-Glucosamine 1-phosphate -> N-Acetyl-D-glucosamine 1-phosphate + Coenzyme A + H+ | cytosol | 2.3.1.157 | WP_069606914.1 or WP_083244163.1 | -
UAGDP: UDP-N-acetylglucosamine diphosphorylase | N-Acetyl-D-glucosamine 1-phosphate + H+ + UTP -> Diphosphate + UDP-N-acetyl-D-glucosamine | cytosol | 2.7.7.23 | WP_069606914.1 or WP_083244163.1 | -
UAGCVT: UDP-N-acetylglucosamine 1-carboxyvinyltransferase | Phosphoenolpyruvate + UDP-N-acetyl-D-glucosamine -> Phosphate + UDP-N-acetyl-3-O-(1-carboxyvinyl)-D-glucosamine | cytosol | 2.5.1.7 | WP_069605882.1 | -
UAPGR: UDP-N-acetylenolpyruvoylglucosamine reductase | H+ + Nicotinamide adenine dinucleotide phosphate - reduced + UDP-N-acetyl-3-O-(1-carboxyvinyl)-D-glucosamine -> Nicotinamide adenine dinucleotide phosphate + UDP-N-acetylmuramate | cytosol | 1.3.1.98 | WP_069605981.1 | -
UAMAS: UDP-N-acetylmuramoyl-L-alanine synthetase | L-Alanine + ATP + UDP-N-acetylmuramate -> ADP + H+ + Phosphate + UDP-N-acetylmuramoyl-L-alanine | cytosol | 6.3.2.8 | WP_069606419.1 | -
UAMAGS: UDP-N-acetylmuramoyl-L-alanyl-D-glutamate synthetase | ATP + D-Glutamate + UDP-N-acetylmuramoyl-L-alanine -> ADP + H+ + Phosphate + UDP-N-acetylmuramoyl-L-alanyl-D-glutamate | cytosol | 6.3.2.9 | WP_069606539.1 | -
UAAGDS: UDP-N-acetylmuramoyl-L-alanyl-D-glutamyl-meso-2,6-diaminopimelate synthetase | Meso-2,6-Diaminoheptanedioate + ATP + UDP-N-acetylmuramoyl-L-alanyl-D-glutamate -> ADP + H+ + Phosphate + UDP-N-acetylmuramoyl-L-alanyl-D-gamma-glutamyl-meso-2,6-diaminopimelate | cytosol | 6.3.2.13 | WP_069606415.1 | -
GALUi: UTP-glucose-1-phosphate uridylyltransferase (irreversible) | D-Glucose 1-phosphate + H+ + UTP -> Diphosphate + UDPglucose | cytosol | 2.7.7.9 | WP_069609069.1 or WP_069609680.1 | -
UDPGD: UDPglucose 6-dehydrogenase | H2O + 2 Nicotinamide adenine dinucleotide + UDPglucose -> 3 H+ + 2 Nicotinamide adenine dinucleotide - reduced + UDP-D-glucuronate | cytosol | 1.1.1.22 | WP_069606899.1 or WP_069608161.1 | -
GF6PTA: Glutamine-fructose-6-phosphate transaminase | D-Fructose 6-phosphate + L-Glutamine -> D-Glucosamine 6-phosphate + L-Glutamate | cytosol | 2.6.1.16 | WP_069606015.1 | -
PGAMT: Phosphoglucosamine mutase | D-Glucosamine 1-phosphate <-> D-Glucosamine 6-phosphate | cytosol | 5.4.2.10 | - | -
GLUR: Glutamate racemase | D-Glutamate <-> L-Glutamate | cytosol | 5.1.1.3 | WP_069607945.1 | -
MPTGex: Murein polymerizing transglycosylase | 2 Undecaprenyl-diphospho-N-acetylmuramoyl-(N-acetylglucosamine)-L-ala-D-glu-meso-2,6-diaminopimeloyl-D-ala-D-ala -> 2 H+ + Two linked disacharide pentapeptide murein units (uncrosslinked, middle of chain) + 2 Undecaprenyl diphosphate | extracellular space | - | WP_069609082.1 | -
MCTP1Aex: Murein crosslinking transpeptidase 1A:(A2pm->D-ala) (periplasm) | Two linked disacharide pentapeptide murein units (uncrosslinked, middle of chain) -> D-Alanine + Two disacharide linked murein units, pentapeptide crosslinked tetrapeptide (A2pm->D-ala) (middle of chain) | extracellular space | - | WP_069609082.1 | -
MCTP1Bex: Murein crosslinking transpeptidase 1B:(A2pm->A2pm) (periplasm) | Two linked disacharide pentapeptide murein units (uncrosslinked, middle of chain) -> D-Alanyl-D-alanine + Two disacharide linked murein units, pentapeptide corsslinked tripeptide (A2pm->A2pm) (middle of chain) | extracellular space | - | WP_069609082.1 | -
MPTG2ex: Murein polymerizing transglycosylase 2 (three linked units) | Two linked disacharide pentapeptide murein units (uncrosslinked, middle of chain) + Undecaprenyl-diphospho-N-acetylmuramoyl-(N-acetylglucosamine)-L-ala-D-glu-meso-2,6-diaminopimeloyl-D-ala-D-ala -> H+ + Three linked disacharide pentapeptide murein units (uncrosslinked, middle of chain) + Undecaprenyl diphosphate | extracellular space | - | WP_069609082.1 | -
MCTP2Aex: Murein crosslinking transpeptidase 1A:(A2pm->D-ala) (periplasm) | Three linked disacharide pentapeptide murein units (uncrosslinked, middle of chain) -> 2 D-Alanine + Three disacharide linked murein units (pentapeptide crosslinked tetrapeptide (A2pm->D-ala) tetrapeptide corsslinked tetrapeptide (A2pm->D-ala)) (middle of chain) | extracellular space | - | WP_069609082.1 | -
UDCPDPex: Undecaprenyl-diphosphatase (periplasm) | H2O + Undecaprenyl diphosphate -> H+ + Phosphate + Undecaprenyl phosphate | extracellular space | - | WP_069607592.1 | -
TDPDRR: DTDP-4-dehydrorhamnose reductase | DTDP-4-dehydro-6-deoxy-L-mannose + H+ + Nicotinamide adenine dinucleotide phosphate - reduced -> DTDP-L-rhamnose + Nicotinamide adenine dinucleotide phosphate | cytosol | 1.1.1.133 | WP_069606922.1 or WP_069606956.1 or WP_083244085.1 | -
UDCPDP: Undecaprenyl-diphosphatase | H2O + Undecaprenyl diphosphate -> H+ + Phosphate + Undecaprenyl phosphate | cytosol | - | WP_069607592.1 | -
UPLA4NT: Undecaprenyl phosphate 4-amino-4-deoxy L-arabinose synthase | Undecaprenyl phosphate + Uridine 5''-diphospho-{beta}-4-deoxy-4-amino-L-arabinose -> Undecaprenyl phosphate-4-amino-4-deoxy-L-arabinose + UDP | cytosol | - | WP_069606009.1 or WP_069607950.1 | -
GDPMNP: GDP-mannose phyrophosphatase | GDP-D-mannose + H2O -> GMP + 2 H+ + D-Mannose 1-phosphate | cytosol | 3.6.1.21 | - | -
MAN1PT2: Mannose-1-phosphate guanylyltransferase (GDP) | GDP + H+ + D-Mannose 1-phosphate -> GDP-D-mannose + Phosphate | cytosol | 2.7.7.22 | WP_069606880.1 | -